Organism: Aliidiomarina shirensis. Proteins placed by automatic annotation (unreviewed entries).

Sub-pathway: L-valine from pyruvate
Step 4 of 4: branched-chain-amino-acid transaminase (EC 2.6.1.42). Genes: CWE13_12050 (A0A432WKQ4)
  L-isoleucine + 2-oxoglutarate = (S)-3-methyl-2-oxopentanoate + L-glutamate [RHEA:24801]
  L-valine + 2-oxoglutarate = 3-methyl-2-oxobutanoate + L-glutamate [RHEA:24813]
  L-leucine + 2-oxoglutarate = 4-methyl-2-oxopentanoate + L-glutamate [RHEA:18321]

Pathway: L-valine biosynthesis (amino-acid biosynthesis) in Aliidiomarina shirensis.
